UTP and CTP dephosphorylation I

Organism: Oryza meridionalis
Source: OmeridionalisCyc enzyme list, placed on PMN pathways by enzyme name (computationally predicted pathway/genome database)

Reactions in order:
1. 2 H2O + UTP => 2 H+ + 2 phosphate + UMP (EC 3.6.1.5; RXN-12199)
   no enzyme is linked to this step in the database
2. UMP + H2O => uridine + phosphate (EC 3.1.3.5; RXN-14025)
   no enzyme is linked to this step in the database
3. 2 H2O + CTP => 2 H+ + 2 phosphate + CMP (EC 3.6.1.5; RXN-12200)
   no enzyme is linked to this step in the database
4. CMP + H2O => cytidine + phosphate (EC 3.1.3.91, 3.1.3.5; RXN-14026)
   enzyme: CMP phosphatase, encoded by OMERI03G24550
5. ATP + UTP + L-glutamine + H2O => 2 H+ + ADP + phosphate + CTP + L-glutamate (EC 6.3.4.2; CTPSYN-RXN)
   enzyme: CTP synthetase, encoded by OMERI12G11090, OMERI01G20900, OMERI01G22750, OMERI03G30380, OMERI03G30440

Genes (6): OMERI03G24550, OMERI12G11090, OMERI01G20900, OMERI01G22750, OMERI03G30380, OMERI03G30440

Identifier: PWY-7185
Synonyms: pyrimidine nucleotides dephosphorylation
Pathway class: UTP and CTP Dephosphorylation
Linked pathways: UTP -> superpathway of pyrimidine ribonucleotides de novo biosynthesis
Evidence in the reference record: computational

Summary (from the reference record of this pathway):
General Background The de novo pathway of pyrimidine nucleotide synthesis produces only the uridine ribonucleotide UMP. All other ribo- and deoxyribonucleotides have to be derived from that nucleotide. Neither UMP nor UDP can be directly converted to CMP or CDP, respectively. The only uridine-based nucleotide that can be converted to a cytidine-based nucleotide is the triphosphate form UTP. Thus the conversion of uridine-based nucleotides to cytidine-based nucleotides involves the phosphorylation of the de novo-synthesized UMP to UTP and its conversion to CTP (see UTP and CTP de novo biosynthesis). Since the mono- and diphosphate forms are essential for protein and lipid glycosylation reactions (for example, in compounds such as CDP-glycerol and CMP-3-deoxy-β-D-manno-octulosonate), nucleotide triphosphates need to be dephosphorylated to the mono- and diphosphate forms. There are many enzymes that catalyze phosphorylation, dephosphorylation, and amination of pyrimidine nucleotides, and these enzymes are often restricted to specific taxonomic groups. Thus, several pathway variants exist in MetaCyc to describe these transformations. About This Pathway This pathway is predicted to occur only in eukaryotes and thermophilic bacteria and archaea, since one of its key enzymes, EC 3.6.1.15, nucleoside-triphosphatase, is not present in mesophilic bacteria (note that in this pathway display, the reactions of this enzyme are actually labeled as [EC 3.6.1.5]). This enzyme removes the terminal phosphate group from nucleoside triphosphates, generating the corresponding diphophates. Even though the enzymes EC 6.3.4.2, CTP synthase (glutamine hydrolysing), CTP synthase, and EC 3.1.3.5, 5′-nucleotidase, 5′-nucleotidase, have not been studied in plants at this time, they are predicted to function in them [PMID 16669783].
